MapMan bin: Amino acid metabolism > biosynthesis > aspartate family > aspartate-derived amino acids > isoleucine > valine/leucine/isoleucine aminotransferase
Species: Allium sativum
Database: MapMan bin assignment (PLAZA 5.0)
Identifier: 4.1.2.2.8.6
Parent bin: Amino acid metabolism > biosynthesis > aspartate family > aspartate-derived amino acids > isoleucine

Genes assigned to this bin (6):
- Asa0G05714
- Asa2G01289
- Asa4G05444
- Asa5G02960
- Asa7G02970
- Asa8G00859
